Antifolate resistance - Equus przewalskii (Przewalski's horse)
KEGG pathway epz01523
Organism: Equus przewalskii (Przewalski's horse) (Eukaryotes > Animals > Mammals > Perissodactyla)
The steps and any description are KEGG's general ones. This genome's genes are matched to them by orthology.
Class: Human Diseases > Drug resistance: antineoplastic

Since the 1940s, antifolates have played a pivotal role in drug treatment of malignant, microbial, parasitic and chronic inflammatory diseases. The molecular basis of the anti-proliferative activity of antifolates relies on inhibition of key enzymes in folate metabolism, which results in disruption of purine and thymidylate biosynthesis, inhibition of DNA replication and cell death. The anti-inflammatory properties of antifolate have been most strongly related to its ability to block the release of pro-inflammatory cytokines such as tumour necrosis factor (TNF)-alpha or interleukin (IL)-1beta. Cells may develop resistance to an antifolate drug by virtue of impaired drug transport into cells, augmented drug export, impaired activation of antifolates through polyglutamylation, augmented hydrolysis of antifolate polyglutamates, increased expression and mutation of target enzymes, and the augmentation of cellular tetrahydrofolate-cofactor pools in cells.

## Interactions and regulation (reference wiring, genes placed by orthology)
  BGC 945 inhibits TYMS.
  Plevitrexed (INN) inhibits TYMS.
  Talotrexin ammonium (USAN) inhibits DHFR/103562369 [DHFR].
  Trimetrexate (USAN/INN) inhibits DHFR/103562369 [DHFR].
  CHUK/IKBKB/IKBKG indirectly activates NFKB1/RELA.
  NFKB1/RELA induces expression of TNF, IL1B/103545473 [IL1B]/139075665 [IL1B] and IL6.

## Genes
  DHFR (103549606): dihydrofolate reductase [K00287; EC 1.5.1.3]
  103562369: dihydrofolate reductase-like [K00287; EC 1.5.1.3]
  MTR (103556679): 5-methyltetrahydrofolate-homocysteine methyltransferase [K00548; EC 2.1.1.13]
  TYMS (103560957): thymidylate synthetase [K00560; EC 2.1.1.45]
  SHMT1 (103559087): serine hydroxymethyltransferase 1 [K00600; EC 2.1.2.1]
  SHMT2 (103559794): serine hydroxymethyltransferase 2 [K00600; EC 2.1.2.1]
  ATIC (103543473): bifunctional purine biosynthesis protein ATIC [K00602; EC 2.1.2.3, 3.5.4.10]
  GGH (103553263): gamma-glutamyl hydrolase [K01307; EC 3.4.19.9]
  FPGS (103544560): folylpolyglutamate synthase [K01930; EC 6.3.2.17]
  NFKB1 (103556719): nuclear factor kappa [K02580]
  TNF (103562469): tumor necrosis factor [K03156]
  CHUK (103567228): conserved helix-loop-helix ubiquitous kinase [K04467; EC 2.7.11.10]
  IL1B (103544835): interleukin 1 beta [K04519]
  103545473: interleukin-1 beta-like [K04519]
  139075665: interleukin-1 beta-like [K04519]
  RELA (103543692): RELA proto-oncogene, NF-kB subunit [K04735]
  IL6 (103561141): interleukin 6 [K05405]
  ABCC1 (103542517): ATP binding cassette subfamily [K05665; EC 7.6.2.3]
  ABCC2 (103563172): ATP binding cassette subfamily [K05666]
  ABCC3 (103549556): ATP binding cassette subfamily [K05667]
  ABCC5 (103554754): ATP binding cassette subfamily [K05668]
  ABCC4 (103567330): ATP binding cassette subfamily [K05673]
  ABCG2 (103553207): ATP binding cassette subfamily G member 2 (Junior blood group) [K05681]
  IKBKB (103562903): inhibitor of nuclear factor kappa [K07209; EC 2.7.11.10]
  IKBKG (103543979): NF-kappa-B essential modulator-like [K07210]
  GART (103549081): phosphoribosylglycinamide formyltransferase, phosphoribosylglycinamide synthetase, phosphoribosylaminoimidazole synthetase [K11787; EC 6.3.4.13, 2.1.2.2, 6.3.3.1]
  FOLR2 (103549327): folate receptor beta [K13649]
  FOLR1 (103549329): folate receptor 1 [K13649]
  103549331: folate receptor gamma-like [K13649]
  103554973: folate receptor alpha-like [K13649]
  SLC19A1 (103566397): solute carrier family 19 member 1 [K14609]
  SLC46A1 (103555942): solute carrier family 46 member 1 [K14613]
  MTHFR (103552183): methylenetetrahydrofolate reductase [K25004; EC 1.5.1.53]
